# Biosynthesis of various siderophores - Amycolatopsis mediterranei S699
KEGG pathway amn00975
Organism: Amycolatopsis mediterranei S699 (Prokaryotes > Bacteria > Actinomycetota > Amycolatopsis)
The steps and any description are KEGG's general ones. This genome's genes are matched to them by orthology.
Class: Metabolism > Biosynthesis of other secondary metabolites

Reactions
O-Phospho-L-serine => N-[(2S)-2-Amino-2-carboxyethyl]-L-glutamate. O-Phospho-L-serine + L-Glutamate <=> N-[(2S)-2-Amino-2-carboxyethyl]-L-glutamate + Orthophosphate (R11705, EC 2.5.1.140). Catalysed by N-(2-amino-2-carboxyethyl)-L-glutamate synthase: RAM_20555, RAM_20585, RAM_24410, RAM_31945.
Links L-Aspartate 4-semialdehyde and L-2,4-Diaminobutanoate. L-Glutamate + L-Aspartate 4-semialdehyde <=> 2-Oxoglutarate + L-2,4-Diaminobutanoate (R06977, EC 2.6.1.76). Catalysed by diaminobutyrate-2-oxoglutarate transaminase: RAM_44120.
Links L-2,4-Diaminobutanoate and 1,3-Diaminopropane. L-2,4-Diaminobutanoate <=> 1,3-Diaminopropane + CO2 (R07650, EC 4.1.1.86). Catalysed by L-2,4-diaminobutyrate decarboxylase: RAM_13685.
Cadaverine + FADH2 + Oxygen <=> N-Hydroxycadaverine + FAD + H2O (R13598, EC 1.14.13.-). Catalysed by putrescine/cadaverine/1,3-diaminopropane N-hydroxylase: RAM_13690.
